Phosphatidylethanolamine biosynthesis in Tepidimonas taiwanensis

Class: Phospholipid metabolism. Proteins placed by automatic annotation (unreviewed entries).

Sub-pathway: phosphatidylethanolamine from CDP-diacylglycerol
Step 2 of 2: phosphatidylserine decarboxylase (EC 4.1.1.65). Genes: psd (Ttaiw_01052, A0A554XA43)
  a 1,2-diacyl-sn-glycero-3-phospho-L-serine + H(+) = a 1,2-diacyl-sn-glycero-3-phosphoethanolamine + CO2 [RHEA:20828]
